Galactose metabolism in Megaselia scalaris

Class: Carbohydrate metabolism. Proteins placed by automatic annotation (unreviewed entries).

Member: UDP-glucose 4-epimerase (EC 5.1.3.2); UDP-N-acetylglucosamine 4-epimerase (EC 5.1.3.7). Genes: MESCA005610 (T1GPR9)
  UDP-alpha-D-glucose = UDP-alpha-D-galactose [RHEA:22168]
  UDP-N-acetyl-alpha-D-glucosamine = UDP-N-acetyl-alpha-D-galactosamine [RHEA:20517]
Member: aldose 1-epimerase (EC 5.1.3.3). Genes: MESCA003809 (T1GJZ9)
  alpha-D-galactose = beta-D-galactose [RHEA:28675]
